Solute transport > carrier-mediated transport > MFS superfamily > ATP:ADP antiporter (NTT)
Magnolia biondii, MapMan bin assignment (PLAZA 5.0)

Identifier: 24.2.2.14
Parent bin: Solute transport > carrier-mediated transport > MFS superfamily

Genes assigned to this bin (1):
- MBI01_g15490_MAGBIO
